Glycerolipid metabolism - Mesomycoplasma flocculare
KEGG pathway mfq00561
Organism: Mesomycoplasma flocculare (Prokaryotes > Bacteria > Mycoplasmatota > Mesomycoplasma)
Projected from a reference pathway through KEGG orthologs, so not all of it need apply to this organism.
Class: Metabolism > Lipid metabolism

[Reactions]
* 1-Acyl-sn-glycerol 3-phosphate => Phosphatidate. Phosphatidate + CoA <=> 1-Acyl-sn-glycerol 3-phosphate + Acyl-CoA (R02241, EC 2.3.1.51). Catalysed by 1-acyl-sn-glycerol-3-phosphate acyltransferase: plsC (MYF_03025).
* Glycerol => sn-Glycerol 3-phosphate. ATP + Glycerol <=> ADP + sn-Glycerol 3-phosphate (R00847, EC 2.7.1.30). Catalysed by glycerol kinase: glpK (MYF_01400).
